Cyanoamino acid metabolism - Labrys sp. KNU-23
KEGG pathway lne00460
Organism: Labrys sp. KNU-23 (Prokaryotes > Bacteria > Alphaproteobacteria > Labrys)
Genes are placed on KEGG's reference pathway by orthology. The organism may not use every step.
Class: Metabolism > Metabolism of other amino acids

Reactions
- Formamide => Ammonia. Formamide + H2O <=> Formate + Ammonia (R00524, EC 3.5.1.49). Catalysed by formamidase: FZC33_20390.
- L-Asparagine => L-Aspartate. L-Asparagine + H2O <=> L-Aspartate + Ammonia (R00485, EC 3.5.1.1). Catalysed by L-asparaginase: FZC33_31970.
- 3-Cyano-L-alanine => gamma-Glutamyl-beta-cyanoalanine. 3-Cyano-L-alanine + L-Glutamate <=> gamma-Glutamyl-beta-cyanoalanine + H2O (R03970, EC 2.3.2.2). Catalysed by gamma-glutamyltranspeptidase / glutathione hydrolase: ggt (FZC33_10135), ggt (FZC33_22635).
- 3-Aminopropiononitrile => gamma-Glutamyl-beta-aminopropiononitrile. 3-Aminopropiononitrile + L-Glutamate <=> gamma-Glutamyl-beta-aminopropiononitrile + H2O (R03971, EC 2.3.2.2). Catalysed by gamma-glutamyltranspeptidase / glutathione hydrolase: ggt.
- Dhurrin => (S)-4-Hydroxymandelonitrile. Dhurrin + H2O <=> (S)-4-Hydroxymandelonitrile + beta-D-Glucose (R10035, EC 3.2.1.21). Catalysed by beta-glucosidase: FZC33_08560; beta-glucosidase: FZC33_15585.
- Glycine <=> L-Serine. 5,10-Methylenetetrahydrofolate + Glycine + H2O <=> Tetrahydrofolate + L-Serine (R00945, EC 2.1.2.1). Catalysed by glycine hydroxymethyltransferase: FZC33_12585, FZC33_03930.
- Prunasin => Mandelonitrile. Prunasin + H2O <=> Mandelonitrile + D-Glucose (R02558, EC 3.2.1.21). Catalysed by beta-glucosidase: FZC33_08560; beta-glucosidase: FZC33_15585.
- Amygdalin => Prunasin. Prunasin + D-Glucose <=> Amygdalin + H2O (R02985, EC 3.2.1.21). Catalysed by beta-glucosidase: FZC33_08560; beta-glucosidase: FZC33_15585.
- Lotaustralin => (2R)-2-Hydroxy-2-methylbutanenitrile. Lotaustralin + H2O <=> (2R)-2-Hydroxy-2-methylbutanenitrile + beta-D-Glucose (R10039, EC 3.2.1.21). Catalysed by beta-glucosidase: FZC33_08560; beta-glucosidase: FZC33_15585.
- Linamarin => Acetone cyanohydrin. Linamarin + H2O <=> Acetone cyanohydrin + beta-D-Glucose (R10040, EC 3.2.1.21). Catalysed by beta-glucosidase: FZC33_08560; beta-glucosidase: FZC33_15585.
